EMBL GEMs Sulfuricurvum kujiense DSM 16994: Citric Acid Cycle
Organism: Sulfuricurvum kujiense DSM 16994
10 reactions and 11 genes.
The model file names no subsystems; reactions are grouped by the subsystem or pathway that their identifiers have in BiGG, VMH, KEGG or MetaCyc, so a group may be only a fragment of its pathway.

1. Fumarase, EC 4.2.1.2
   Fumarate + H2O <-> L-Malate  (cytosol)
   Genes: WP_013460321.1

2. Malate dehydrogenase, EC 1.1.1.37
   L-Malate + NAD+ <-> H+ + NADH + Oxaloacetate  (cytosol)
   Genes: WP_013460322.1

3. Citrate synthase, EC 2.3.3.3
   Acetyl-CoA + H2O + Oxaloacetate -> Citrate + CoA + H+  (cytosol)
   Genes: WP_013460302.1

4. ATP-Citrate lyase, EC 4.1.3.6
   ATP + Citrate + CoA -> Acetyl-CoA + ADP + Oxaloacetate + Phosphate  (cytosol)
   Genes: WP_013459529.1 and WP_013459530.1

5. Aconitase, EC 4.2.1.3
   Citrate <-> Isocitrate  (cytosol)
   Genes: WP_013460045.1

6. Aconitase (half-reaction B, Isocitrate hydro-lyase), EC 4.2.1.3
   Cis-Aconitate + H2O <-> Isocitrate  (cytosol)
   Genes: WP_013460045.1

7. Isocitrate dehydrogenase (NADP), EC 1.1.1.42
   Isocitrate + NADP+ <-> 2-Oxoglutarate + CO2 + NADPH  (cytosol)
   Genes: WP_013460323.1

8. Ferredoxin oxidoreductase
   2-Oxoglutarate + CoA + Ferredoxin (oxidized form 4:2) -> CO2 + H+ + Succinyl-CoA + Ferredoxin (reduced form 4:2)  (cytosol)
   Genes: WP_013459904.1 and WP_013459905.1

9. Succinyl-CoA synthetase (ADP-forming), EC 6.2.1.5
   ATP + CoA + Succinate <-> ADP + Phosphate + Succinyl-CoA  (cytosol)
   Genes: WP_013460319.1 and WP_013460320.1

10. Aconitase (half-reaction A, Citrate hydro-lyase), EC 4.2.1.3
   Citrate <-> Cis-Aconitate + H2O  (cytosol)
   Genes: WP_013460045.1

Genes: WP_013459529.1, WP_013459530.1, WP_013460045.1, WP_013460302.1, WP_013460321.1, WP_013460323.1, WP_013460322.1, WP_013459904.1, WP_013459905.1, WP_013460319.1, WP_013460320.1